Chloroalkane and chloroalkene degradation - Microbacterium hominis
KEGG pathway mhos00625
Organism: Microbacterium hominis (Prokaryotes > Bacteria > Actinomycetota > Microbacterium)
The steps and any description are KEGG's general ones. This genome's genes are matched to them by orthology.
Only part of this genome's gene assignments is listed here.
Class: Metabolism > Xenobiotics biodegradation and metabolism

Reactions
- trans-3-Chloro-2-propene-1-ol => trans-3-Chloroallyl aldehyde. trans-3-Chloro-2-propene-1-ol + NAD+ <=> trans-3-Chloroallyl aldehyde + NADH + H+ (R05233, EC 1.1.1.1). Catalysed by alcohol dehydrogenase, propanol-preferring: CXR34_00700.
- cis-3-Chloro-2-propene-1-ol => cis-3-Chloroallyl aldehyde. cis-3-Chloro-2-propene-1-ol + NAD+ <=> cis-3-Chloroallyl aldehyde + NADH + H+ (R05234, EC 1.1.1.1). Catalysed by alcohol dehydrogenase, propanol-preferring: CXR34_00700.
